Glycosylphosphatidylinositol-anchor biosynthesis in Actinokineospora terrae

Class: Glycolipid biosynthesis. Proteins placed by automatic annotation (unreviewed entries).

Other members. Genes: SAMN04487818_116129 (A0A1H9XL10)
